TCA cycle III (animals) in Corynebacterium pseudopelargi
Subsystem of Corynebacterium-Pseudopelargi (paromita98/RECONSTRUCTION-OF-GENOME-SCALE-METABOLIC-MODEL), a genome-scale metabolic model of Corynebacterium pseudopelargi. It holds 20 reactions and 5 genes.

- NAD + L-Malate <=> H+ + NADH + Oxaloacetate in the cytosol. (S)-malate:NAD+ oxidoreductase (EC 1.1.1.37), encoded by NZ_CP033898_1_551187_552155.
- H2O + Acetyl-CoA + Oxaloacetate => H+ + CoA + Citrate in the cytosol. acetyl-CoA:oxaloacetate C-acetyltransferase (thioester-hydrolysing) (EC 2.3.3.3, 2.3.3.16, 2.3.3.1, 4.1.3.7), no gene assigned.
- Citrate <=> Isocitrate in the cytosol. citrate hydroxymutase (EC 4.2.1.3, 4.2.1.4), encoded by NZ_CP033898_1_1172510_1169700.
- NAD + Isocitrate => CO2 + NADH + 2-Oxoglutarate in the cytosol. Isocitrate:NAD+ oxidoreductase (decarboxylating) (EC 1.1.1.286, 1.1.1.41), no gene assigned.
- Isocitrate <=> H2O + cis-Aconitate in the cytosol. isocitrate hydro-lyase (cis-aconitate-forming) (EC 4.2.1.3, 4.2.1.4), encoded by NZ_CP033898_1_1172510_1169700.
- Citrate <=> H2O + cis-Aconitate in the cytosol. citrate hydro-lyase (cis-aconitate-forming) (EC 4.2.1.3, 4.2.1.4), encoded by NZ_CP033898_1_1172510_1169700.
- D-threo-Isocitric acid <=> H2O + cis-Aconitate in the cytosol. isocitrate hydro-lyase (cis-aconitate-forming) (EC 4.2.1.3, 4.2.1.4), encoded by NZ_CP033898_1_1172510_1169700.
- D-erythro-Isocitric acid <=> H2O + cis-Aconitate in the cytosol. isocitrate hydro-lyase (cis-aconitate-forming) (EC 4.2.1.3, 4.2.1.4), encoded by NZ_CP033898_1_1172510_1169700.
- Citrate <=> D-threo-Isocitric acid in the cytosol. citrate hydroxymutase (EC 4.2.1.3, 4.2.1.4), encoded by NZ_CP033898_1_1172510_1169700.
- NAD + D-threo-Isocitric acid => CO2 + NADH + 2-Oxoglutarate in the cytosol. isocitrate dehydrogenase (NAD+) (EC 1.1.1.286, 1.1.1.41), no gene assigned.
- Citrate <=> D-erythro-Isocitric acid in the cytosol. citrate hydroxymutase (EC 4.2.1.3, 4.2.1.4), encoded by NZ_CP033898_1_1172510_1169700.
- L-Malate <=> H2O + Fumarate in the cytosol. (S)-malate hydro-lyase (fumarate-forming) (EC 4.2.1.2), encoded by NZ_CP033898_1_1201986_1203389 or NZ_CP033898_1_1567044_1568423.
- Fumarate + Menaquinol 8 => Succinate + Menaquinone 8 in the cytosol. fumarate reductase (EC 1.3.5.1), no gene assigned.
- ATP + CoA + Succinate <=> Phosphate + ADP + Succinyl-CoA in the cytosol. Succinate:CoA ligase (ADP-forming) (EC 6.2.1.5), no gene assigned.
- Succinate + Ubiquinone-8 => Fumarate + Ubiquinol-8 in the cytosol. fumarate reductase complex (i.e. FRD, involved in anaerobic respiration, repressed in aerobic respiration) (EC 1.3.5.1), encoded by NZ_CP033898_1_2139553_2138837.
- Fumarate + 2-Demethylmenaquinol 8 => Succinate + 2-Demethylmenaquinone 8 in the cytosol. fumarate reductase (EC 1.3.5.1), no gene assigned.
- Succinate + Ubiquinone-6 => Fumarate + Ubiquinol-6 in the cytosol. Succinic dehydrogenase (EC 1.3.5.1), encoded by NZ_CP033898_1_2139553_2138837.
- Fumarate [cytosol] + mql7 [extracellular space] <=> Succinate [cytosol] + Menaquinone 7 [extracellular space]. succinate dehydrogenase (menaquinol 7:0 proton) (EC 1.3.5.1), no gene assigned.
- Fumarate [cytosol] + methymenaquinol 7 [extracellular space] => Succinate [cytosol] + methylmenaquinone 7 [extracellular space]. succinate dehydrogenase (methylmenaquinol 7: 0proton) (EC 1.3.5.1), no gene assigned.
- H+ + ATP + CoA + Itaconate <=> Phosphate + ADP + Itaconyl-CoA in the cytosol. Itaconate:CoA ligase (ADP-forming) (EC 6.2.1.5), no gene assigned.